Organism: Leptospira alstonii serovar Pingchang str. 80-412. Proteins placed by automatic annotation (unreviewed entries).

Sub-pathway: pyridoxine 5'-phosphate from D-erythrose 4-phosphate
Step 3 of 5: phosphoserine transaminase (EC 2.6.1.52). Genes: serC (LEP1GSC193_1097, T0FYA2)
  4-(phosphooxy)-L-threonine + 2-oxoglutarate = (R)-3-hydroxy-2-oxo-4-phosphooxybutanoate + L-glutamate [RHEA:16573]
  O-phospho-L-serine + 2-oxoglutarate = 3-phosphooxypyruvate + L-glutamate [RHEA:14329]
Step 5 of 5: pyridoxine 5'-phosphate synthase (EC 2.6.99.2). Genes: pdxJ (LEP1GSC193_4388, T0FRL8)
  3-amino-2-oxopropyl phosphate + 1-deoxy-D-xylulose 5-phosphate = pyridoxine 5'-phosphate + phosphate + 2 H2O + H(+) [RHEA:15265]

Pathway: pyridoxine 5'-phosphate biosynthesis (cofactor biosynthesis) in Leptospira alstonii serovar Pingchang str. 80-412.
